Organism: Laodelphax striatellus. Proteins placed by automatic annotation (unreviewed entries).

Sub-pathway: dUMP from dCTP (dUTP route)
Step 2 of 2: dUTP diphosphatase (EC 3.6.1.23). Genes: LSTR_LSTR008433 (A0A482XV95)
  dUTP + H2O = dUMP + diphosphate + H(+) [RHEA:10248]

Pathway: dUMP biosynthesis (pyrimidine metabolism) in Laodelphax striatellus.
